Organism: Chlamydomonas reinhardtii
Source: MapMan bin assignment (PLAZA 5.0)

Genes assigned to this bin (1):
- CHLRE_13g591400v5 (uncharacterized protein)

MapMan bin: Coenzyme metabolism > coenzyme A biosynthesis > pantothenate kinase
Identifier: 7.4.2
Parent bin: Coenzyme metabolism > coenzyme A biosynthesis
